# Protein modification > phosphorylation > TKL protein kinase superfamily > RLCK-IX receptor-like protein kinase families > receptor-like protein kinase (RLCK-IXb)

Organism: Ananas comosus
Source: MapMan bin assignment (PLAZA 5.0)

Genes assigned to this bin (14):
Aco001451, Aco005890, Aco015244, LOC109714025, Aco015245, Aco010615, Aco009315, Aco012123, Aco011612, LOC109714159, LOC109711968, Aco006559, Aco026421, LOC109707574

Identifier: 18.4.1.39.2
Parent bin: Protein modification > phosphorylation > TKL protein kinase superfamily > RLCK-IX receptor-like protein kinase families
